# Cell cycle organisation > mitosis and meiosis > chromosome segregation > centromere assembly and maintenance > chromosome passenger complex (CPC) > kinase component beta-AURORA

Organism: Oryza sativa ssp. indica
Source: MapMan bin assignment (PLAZA 5.0)

Genes assigned to this bin (1):
- OsR498G0307101900.01

Identifier: 13.3.2.2.1.1
Parent bin: Cell cycle organisation > mitosis and meiosis > chromosome segregation > centromere assembly and maintenance > chromosome passenger complex (CPC)
